Organism: Deinococcus grandis. Proteins placed by automatic annotation (unreviewed entries).

Member: molybdopterin molybdotransferase (EC 2.10.1.1). Genes: DEIGR_100964 (A0A117DN18)
  adenylyl-molybdopterin + molybdate = Mo-molybdopterin + AMP + H(+) [RHEA:35047]
Member: GTP 3',8-cyclase (EC 4.1.99.22). Genes: moaA (DEIGR_100640, A0A100HH32)
  GTP + AH2 + S-adenosyl-L-methionine = (8S)-3',8-cyclo-7,8-dihydroguanosine 5'-triphosphate + 5'-deoxyadenosine + L-methionine + A + H(+) [RHEA:49576]
Member: cyclic pyranopterin monophosphate synthase (EC 4.6.1.17). Genes: moaC (DEIGR_100275, A0A100HGI8)
  (8S)-3',8-cyclo-7,8-dihydroguanosine 5'-triphosphate = cyclic pyranopterin phosphate + diphosphate [RHEA:49580]

Pathway: molybdopterin biosynthesis (cofactor biosynthesis) in Deinococcus grandis.
